DTTP biosynthesis in Macrococcoides canis

Class: Pyrimidine metabolism. Proteins placed by automatic annotation (unreviewed entries).

Member: thymidylate synthase (EC 2.1.1.45). Genes: thyA (MCCS_12630, A0A1W7ABE4)
  dUMP + (6R)-5,10-methylene-5,6,7,8-tetrahydrofolate = 7,8-dihydrofolate + dTMP [RHEA:12104]
